MapMan bin: Protein homeostasis > ubiquitin-proteasome system > ubiquitin-fold protein deconjugation > SUMO deconjugation > protease (FUG)
Species: Chenopodium quinoa
Database: MapMan bin assignment (PLAZA 5.0)
Identifier: 19.2.3.2.4
Parent bin: Protein homeostasis > ubiquitin-proteasome system > ubiquitin-fold protein deconjugation > SUMO deconjugation

Genes assigned to this bin (6):
AUR62026946 AUR62040664 LOC110706189 LOC110706949 LOC110716441 LOC110738048
